Malonyl-CoA biosynthesis in Psychrobacter piechaudii

Class: Lipid metabolism. Proteins placed by automatic annotation (unreviewed entries).

Sub-pathway: malonyl-CoA from acetyl-CoA
Step 1 of 1: biotin carboxylase (EC 6.3.4.14). Genes: accC (A1232T_01407, A0A1R4GVM9)
  N(6)-biotinyl-L-lysyl-[protein] + hydrogencarbonate + ATP = N(6)-carboxybiotinyl-L-lysyl-[protein] + ADP + phosphate + H(+) [RHEA:13501]
Step 1 of 1: acetyl-CoA carboxytransferase (EC 2.1.3.15). Genes: accA (A1232T_00454, A0A1R4GH00), accD (A1232T_01724, A0A1R4GW32)
  N(6)-carboxybiotinyl-L-lysyl-[protein] + acetyl-CoA = N(6)-biotinyl-L-lysyl-[protein] + malonyl-CoA [RHEA:54728]
